A KEGG organism pathway
Organism: Nitrosopumilus adriaticus (Prokaryotes > Archaea > Nitrososphaerota > Nitrosopumilus)
Derived from the reference map by orthology, which does not show that the pathway is active here.

Reaction sequence 1:
Step 1: IMP => N6-(1,2-Dicarboxyethyl)-AMP. GTP + IMP + L-Aspartate <=> GDP + Orthophosphate + N6-(1,2-Dicarboxyethyl)-AMP (R01135, EC 6.3.4.4). Catalysed by adenylosuccinate synthase: purA (NADRNF5_0459).
Step 2: N6-(1,2-Dicarboxyethyl)-AMP => AMP. N6-(1,2-Dicarboxyethyl)-AMP <=> Fumarate + AMP (R01083, EC 4.3.2.2). Catalysed by adenylosuccinate lyase: NADRNF5_0425.
Step 3: AMP <=> ADP. ATP + AMP <=> 2 ADP (R00127, EC 2.7.4.3). Catalysed by adenylate kinase: adkA (NADRNF5_1776); adenylate kinase: NADRNF5_0356.
Step 4: ADP <=> ATP. ATP + NDP <=> ADP + Nucleoside triphosphate (R00331, EC 2.7.4.6). Catalysed by nucleoside-diphosphate kinase: ndk (NADRNF5_2033).

Reaction sequence 2 (genes listed for only part of it):
Step 1: 5-Phospho-alpha-D-ribose 1-diphosphate + L-Glutamine => 5-Phosphoribosylamine. 5-Phosphoribosylamine + Diphosphate + L-Glutamate <=> L-Glutamine + 5-Phospho-alpha-D-ribose 1-diphosphate + H2O (R01072, EC 2.4.2.14). Catalysed by amidophosphoribosyltransferase: NADRNF5_1296.
Step 2: 5-Phosphoribosylamine => 5'-Phosphoribosylglycinamide. ATP + 5-Phosphoribosylamine + Glycine <=> ADP + Orthophosphate + 5'-Phosphoribosylglycinamide (R04144, EC 6.3.4.13). Catalysed by phosphoribosylamine---glycine ligase: purD (NADRNF5_0769).
Step 3: 5'-Phosphoribosylglycinamide => 5'-Phosphoribosyl-N-formylglycinamide. 10-Formyltetrahydrofolate + 5'-Phosphoribosylglycinamide <=> Tetrahydrofolate + 5'-Phosphoribosyl-N-formylglycinamide (R04325, EC 2.1.2.2). Catalysed by phosphoribosylglycinamide formyltransferase 1: NADRNF5_0774.
Step 4: 5'-Phosphoribosyl-N-formylglycinamide => 2-(Formamido)-N1-(5'-phosphoribosyl)acetamidine. ATP + 5'-Phosphoribosyl-N-formylglycinamide + L-Glutamine + H2O <=> ADP + Orthophosphate + 2-(Formamido)-N1-(5'-phosphoribosyl)acetamidine + L-Glutamate (R04463, EC 6.3.5.3). Catalysed by phosphoribosylformylglycinamidine synthase subunit PurS: NADRNF5_1299; phosphoribosylformylglycinamidine synthase subunit PurQ / glutaminase: purQ (NADRNF5_1298); phosphoribosylformylglycinamidine synthase subunit PurL: purL (NADRNF5_1297).
Step 5: 2-(Formamido)-N1-(5'-phosphoribosyl)acetamidine => Aminoimidazole ribotide. ATP + 2-(Formamido)-N1-(5'-phosphoribosyl)acetamidine <=> ADP + Orthophosphate + Aminoimidazole ribotide (R04208, EC 6.3.3.1). Catalysed by phosphoribosylformylglycinamidine cyclo-ligase: purM (NADRNF5_1580).
Step 6: Aminoimidazole ribotide => 5-Carboxyamino-1-(5-phospho-D-ribosyl)imidazole. ATP + Aminoimidazole ribotide + HCO3- <=> ADP + Orthophosphate + 5-Carboxyamino-1-(5-phospho-D-ribosyl)imidazole (R07404, EC 6.3.4.18). Catalysed by 5-(carboxyamino)imidazole ribonucleotide synthase: NADRNF5_1215.
Step 7: 5-Carboxyamino-1-(5-phospho-D-ribosyl)imidazole <=> 1-(5-Phospho-D-ribosyl)-5-amino-4-imidazolecarboxylate (R07405, EC 5.4.99.18). Catalysed by 5-(carboxyamino)imidazole ribonucleotide mutase: purE (NADRNF5_1214).
Step 8: 1-(5-Phospho-D-ribosyl)-5-amino-4-imidazolecarboxylate <=> 1-(5'-Phosphoribosyl)-5-amino-4-(N-succinocarboxamide)-imidazole. Reaction R04591. No gene is listed for this step.
Step 9: 1-(5'-Phosphoribosyl)-5-amino-4-(N-succinocarboxamide)-imidazole <=> 1-(5'-Phosphoribosyl)-5-amino-4-imidazolecarboxamide. 1-(5'-Phosphoribosyl)-5-amino-4-(N-succinocarboxamide)-imidazole <=> Fumarate + 1-(5'-Phosphoribosyl)-5-amino-4-imidazolecarboxamide (R04559, EC 4.3.2.2). Catalysed by adenylosuccinate lyase: NADRNF5_0425.
Step 10: 1-(5'-Phosphoribosyl)-5-amino-4-imidazolecarboxamide => 1-(5'-Phosphoribosyl)-5-formamido-4-imidazolecarboxamide. Formate + ATP + 1-(5'-Phosphoribosyl)-5-amino-4-imidazolecarboxamide <=> ADP + Orthophosphate + 1-(5'-Phosphoribosyl)-5-formamido-4-imidazolecarboxamide (R06975, EC 6.3.4.23). Catalysed by 5-formaminoimidazole-4-carboxamide-1-(beta)-D-ribofuranosyl 5'-monophosphate synthetase: purP (NADRNF5_1179), NADRNF5_1308.
Step 11: 1-(5'-Phosphoribosyl)-5-formamido-4-imidazolecarboxamide <=> IMP. Reaction R01127. No gene is listed for this step.

Reaction sequence 3 (genes listed for only part of it):
Step 1: IMP => Xanthosine 5'-phosphate. IMP + NAD+ + H2O <=> Xanthosine 5'-phosphate + NADH + H+ (R01130, EC 1.1.1.205). Catalysed by IMP dehydrogenase: guaB (NADRNF5_0322).
Step 2: Xanthosine 5'-phosphate => GMP. ATP + Xanthosine 5'-phosphate + Ammonia <=> AMP + Diphosphate + GMP (R01230, EC 6.3.5.2). Catalysed by GMP synthase (glutamine-hydrolysing): guaA (NADRNF5_0318), NADRNF5_2208. Alternatively: ATP + Xanthosine 5'-phosphate + L-Glutamine + H2O <=> AMP + Diphosphate + GMP + L-Glutamate (R01231, EC 6.3.5.2). Catalysed by GMP synthase (glutamine-hydrolysing): guaA, NADRNF5_2208.
Step 3: GMP <=> GDP. Reaction R00332. No gene is listed for this step.
Step 4: GDP <=> GTP. ATP + GDP <=> ADP + GTP (R00330, EC 2.7.4.6). Catalysed by nucleoside-diphosphate kinase: ndk.

Reaction sequence 4:
Step 1: ADP => dADP. dADP + Thioredoxin disulfide + H2O <=> Thioredoxin + ADP (R02017, EC 1.17.4.1). Catalysed by ribonucleoside-diphosphate reductase alpha chain: NADRNF5_0253.
Step 2: dADP <=> dATP. ATP + dADP <=> ADP + dATP (R01137, EC 2.7.4.6). Catalysed by nucleoside-diphosphate kinase: ndk.
Step 3: New starting compound: GDP => dGDP. dGDP + Thioredoxin disulfide + H2O <=> GDP + Thioredoxin (R02019, EC 1.17.4.1). Catalysed by ribonucleoside-diphosphate reductase alpha chain: NADRNF5_0253.
Step 4: dGDP <=> dGTP. ATP + dGDP <=> ADP + dGTP (R01857, EC 2.7.4.6). Catalysed by nucleoside-diphosphate kinase: ndk.
Step 5: New starting compound: CDP => dCDP. dCDP + Thioredoxin disulfide + H2O <=> Thioredoxin + CDP (R02024, EC 1.17.4.1). Catalysed by ribonucleoside-diphosphate reductase alpha chain: NADRNF5_0253.
Step 6: dCDP => dCTP. ATP + dCDP <=> ADP + dCTP (R02326, EC 2.7.4.6). Catalysed by nucleoside-diphosphate kinase: ndk.
Step 7: New starting compound: UDP => dUDP. dUDP + Thioredoxin disulfide + H2O <=> Thioredoxin + UDP (R02018, EC 1.17.4.1). Catalysed by ribonucleoside-diphosphate reductase alpha chain: NADRNF5_0253.
Step 8: dUDP => dUTP. ATP + dUDP <=> ADP + dUTP (R02331, EC 2.7.4.6). Catalysed by nucleoside-diphosphate kinase: ndk.

Further reactions:
D-Ribose 5-phosphate => 5-Phospho-alpha-D-ribose 1-diphosphate. ATP + D-Ribose 5-phosphate <=> AMP + 5-Phospho-alpha-D-ribose 1-diphosphate (R01049, EC 2.7.6.1). Catalysed by ribose-phosphate pyrophosphokinase: NADRNF5_0093.
1-(5'-Phosphoribosyl)-5-amino-4-imidazolecarboxamide <=> 5-Amino-4-imidazolecarboxyamide. 1-(5'-Phosphoribosyl)-5-amino-4-imidazolecarboxamide + Diphosphate <=> 5-Amino-4-imidazolecarboxyamide + 5-Phospho-alpha-D-ribose 1-diphosphate (R04378, EC 2.4.2.7). Catalysed by adenine phosphoribosyltransferase: apt (NADRNF5_0480).
Adenine => Hypoxanthine. Adenine + H2O <=> Hypoxanthine + Ammonia (R01244, EC 3.5.4.2). Catalysed by adenine deaminase: ade (NADRNF5_0313).
dAMP <=> dADP. ATP + dAMP <=> ADP + dADP (R01547, EC 2.7.4.3). Catalysed by adenylate kinase: adkA; adenylate kinase: NADRNF5_0356.
AMP <=> Adenine. AMP + Diphosphate <=> Adenine + 5-Phospho-alpha-D-ribose 1-diphosphate (R00190, EC 2.4.2.7). Catalysed by adenine phosphoribosyltransferase: apt.
P1,P4-Bis(5'-adenosyl)tetraphosphate => ATP. P1,P4-Bis(5'-adenosyl)tetraphosphate + H2O <=> ATP + AMP (R00184, EC 3.6.1.17). Catalysed by bis(5'-nucleosidyl)-tetraphosphatase: NADRNF5_0462.
ATP => 3',5'-Cyclic AMP. ATP <=> 3',5'-Cyclic AMP + Diphosphate (R00089, EC 4.6.1.1). Catalysed by adenylate cyclase: NADRNF5_0995, NADRNF5_1211, NADRNF5_1851.
ATP => dATP. ATP + Formate <=> dATP + CO2 + H2O (R11634, EC 1.1.98.6). Catalysed by ribonucleoside-triphosphate reductase (formate): NADRNF5_0252.
dGTP => dGMP. dGTP + H2O <=> dGMP + Diphosphate (R01855, EC 3.6.1.-). Catalysed by XTP/dITP diphosphohydrolase: NADRNF5_0361.
N6-Succino-2-amino-2'-deoxyadenylate => dZMP. N6-Succino-2-amino-2'-deoxyadenylate <=> dZMP + Fumarate (R12851, EC 4.3.2.2). Catalysed by adenylosuccinate lyase: NADRNF5_0425.
dZDP => dZTP. dZDP + ATP <=> dZTP + ADP (R12853, EC 2.7.4.6). Catalysed by nucleoside-diphosphate kinase: ndk.
Guanosine 3',5'-bis(diphosphate) <=> GDP. Guanosine 3',5'-bis(diphosphate) + H2O <=> GDP + Diphosphate (R00336, EC 3.1.7.2). Catalysed by guanosine-3',5'-bis(diphosphate) 3'-pyrophosphohydrolase: NADRNF5_2026.
GTP => 3',5'-Cyclic GMP. GTP <=> 3',5'-Cyclic GMP + Diphosphate (R00434, EC 4.6.1.1). Catalysed by adenylate cyclase: NADRNF5_0995, NADRNF5_1211, NADRNF5_1851.
GTP => P1,P4-Bis(5'-guanosyl) tetraphosphate. P1,P4-Bis(5'-guanosyl) tetraphosphate + H2O <=> GTP + GMP (R01232, EC 3.6.1.17). Catalysed by bis(5'-nucleosidyl)-tetraphosphatase: NADRNF5_0462.
GTP => dGTP. GTP + Formate <=> dGTP + CO2 + H2O (R11633, EC 1.1.98.6). Catalysed by ribonucleoside-triphosphate reductase (formate): NADRNF5_0252.
IDP <=> ITP. ATP + IDP <=> ADP + ITP (R00722, EC 2.7.4.6). Catalysed by nucleoside-diphosphate kinase: ndk.
ITP => IMP. ITP + H2O <=> IMP + Diphosphate (R00720, EC 3.6.1.66). Catalysed by XTP/dITP diphosphohydrolase: NADRNF5_0361.
ADP-ribose => D-Ribose 5-phosphate. ADP-ribose + H2O <=> AMP + D-Ribose 5-phosphate (R01054, EC 3.6.1.13, 3.6.1.-). Catalysed by ADP-ribose diphosphatase: nudF (NADRNF5_0156).
alpha-D-Ribose 1-phosphate <=> D-Ribose 5-phosphate (R01057, EC 5.4.2.2). Catalysed by phosphomannomutase / phosphoglucomutase: NADRNF5_2036.
P1,P4-Bis(5'-xanthosyl) tetraphosphate => XTP. P1,P4-Bis(5'-xanthosyl) tetraphosphate + H2O <=> XTP + Xanthosine 5'-phosphate (R02805, EC 3.6.1.17). Catalysed by bis(5'-nucleosidyl)-tetraphosphatase: NADRNF5_0462.
XTP => Xanthosine 5'-phosphate. XTP + H2O <=> Xanthosine 5'-phosphate + Diphosphate (R02720, EC 3.6.1.66). Catalysed by XTP/dITP diphosphohydrolase: NADRNF5_0361.
dIDP <=> dITP. ATP + dIDP <=> ADP + dITP (R03530, EC 2.7.4.6). Catalysed by nucleoside-diphosphate kinase: ndk.
dITP => 2'-Deoxyinosine 5'-phosphate. dITP + H2O <=> 2'-Deoxyinosine 5'-phosphate + Diphosphate (R03531, EC 3.6.1.66). Catalysed by XTP/dITP diphosphohydrolase: NADRNF5_0361.
Sulfate => Adenylyl sulfate. ATP + Sulfate <=> Diphosphate + Adenylyl sulfate (R00529, EC 2.7.7.4). Catalysed by sulfate adenylyltransferase: sat (NADRNF5_0017).
Adenylyl sulfate => 3'-Phosphoadenylyl sulfate. ATP + Adenylyl sulfate <=> ADP + 3'-Phosphoadenylyl sulfate (R00509, EC 2.7.1.25). Catalysed by adenylylsulfate kinase: cysC (NADRNF5_0044).

Name of this pathway: Purine metabolism - Nitrosopumilus adriaticus
KEGG pathway nin00230
Class: Metabolism > Nucleotide metabolism

Modules complete in this genome:
Adenine ribonucleotide biosynthesis, IMP => ADP,ATP (M00049)
PRPP biosynthesis, ribose-5P => PRPP (M00005)
